Organism: Geothrix oryzae Red222, genome GCF_030295385.1 (Acidobacteriota); 5 of 11 orthologous groups of one pathway present.

- Gdh, Glucose 1-dehydrogenase (COG1063; EC 1.1.1.47): QUD34_RS07375 (WP_286355959.1, 343 aa)
- Gnl, Gluconolactonase (COG3386; EC 3.1.1.17): QUD34_RS03510 (WP_286355214.1, 854 aa), QUD34_RS05470 (WP_286355589.1, 742 aa)
- CutA, Glyceraldehyde dehydrogenase large chain (COG1529; EC 1.2.99.8): QUD34_RS00655 (WP_286354655.1, 697 aa), QUD34_RS08410 (WP_286353244.1, 716 aa)
- CutC, Glyceraldehyde dehydrogenase small chain (COG2080; EC 1.2.99.8): QUD34_RS00650 (WP_286354654.1, 158 aa), QUD34_RS08405 (WP_286353243.1, 157 aa)
- GarK, Glycerate 2-kinase (COG1929; EC 2.7.1.165): QUD34_RS10845 (WP_286353720.1, 381 aa)
Not found in this genome: Gld (COG2303), GntK (COG3265), GntF (COG1070), Gad (COG4948), CutB (COG1319), GckA (COG2379)

Pathway or system: Non-phosphorylated Entner-Doudoroff pathway.
